EMBL GEMs Desulfatibacillum aliphaticivorans DSM 15576: Arginine and proline metabolism
Organism: Desulfatibacillum aliphaticivorans DSM 15576
33 reactions and 30 genes.
The model file names no subsystems; reactions are grouped by the subsystem or pathway that their identifiers have in BiGG, VMH, KEGG or MetaCyc, so a group may be only a fragment of its pathway.

1. Adenosylmethionine decarboxylase, EC 4.1.1.50
   S-Adenosyl-L-methionine + H+ -> S-Adenosylmethioninamine + CO2  (cytosol)

2. Spermidine synthase, EC 2.5.1.16
   S-Adenosylmethioninamine + Putrescine -> 5-Methylthioadenosine + H+ + Spermidine  (cytosol)
   Genes: WP_028314367.1 or WP_028315876.1 or WP_028315877.1 or WP_028316403.1 or WP_084511403.1

3. 5  methylthioadenosine phosphorylase, EC 2.4.2.28
   5-Methylthioadenosine + Phosphate -> Adenine + 5-Methylthio-5-deoxy-D-ribose 1-phosphate  (cytosol)

4. 5-methylthioribose-1-phosphate isomerase, EC 5.3.1.23
   5-Methylthio-5-deoxy-D-ribose 1-phosphate <-> 5-Methylthio-5-deoxy-D-ribulose 1-phosphate  (cytosol)
   Genes: WP_015948495.1

5. 5-Methylthio-5-deoxy-D-ribulose 1-phosphate dehydratase, EC 4.2.1.109
   5-Methylthio-5-deoxy-D-ribulose 1-phosphate -> H2O + 2,3-diketo-5-methylthio-1-phosphopentane  (cytosol)

6. 2 3 diketo 5 methylthio 1 phosphopentane degradation reaction
   3 H2O + 2,3-diketo-5-methylthio-1-phosphopentane -> Formate + 6 H+ + Phosphate + 2-keto-4-methylthiobutyrate  (cytosol)

7. 2-keto-4-methylthiobutyrate transamination, EC 2.6.1.5, 2.6.1.57
   L-Glutamate + 2-keto-4-methylthiobutyrate -> 2-Oxoglutarate + L-Methionine  (cytosol)
   Genes: WP_012610666.1

8. 4-aminobutyrate transaminase, EC 2.6.1.19
   4-Aminobutanoate + 2-Oxoglutarate -> L-Glutamate + Succinic semialdehyde  (cytosol)
   Genes: WP_028315356.1

9. N-acetylglutamate synthase, EC 2.3.1.1
   Acetyl-CoA + L-Glutamate -> N-Acetyl-L-glutamate + CoA + H+  (cytosol)
   Genes: WP_028314121.1

10. Acetylglutamate kinase, EC 2.7.2.8
   N-Acetyl-L-glutamate + ATP -> N-Acetyl-L-glutamyl 5-phosphate + ADP  (cytosol)
   Genes: WP_028316963.1

11. N-acetyl-g-glutamyl-phosphate reductase, EC 1.2.1.38
   N-Acetyl-L-glutamate 5-semialdehyde + NADP+ + Phosphate <-> N-Acetyl-L-glutamyl 5-phosphate + H+ + NADPH  (cytosol)
   Genes: WP_028313700.1

12. Acetylornithine transaminase, EC 2.6.1.11
   N2-Acetyl-L-ornithine + 2-Oxoglutarate <-> N-Acetyl-L-glutamate 5-semialdehyde + L-Glutamate  (cytosol)
   Genes: WP_028316035.1 or WP_028316962.1

13. Glutamate 5-kinase, EC 2.7.2.11
   ATP + L-Glutamate -> ADP + L-Glutamate 5-phosphate  (cytosol)
   Genes: WP_051327277.1

14. Glutamate-5-semialdehyde dehydrogenase, EC 1.2.1.41
   L-Glutamate 5-phosphate + H+ + NADPH -> L-Glutamate 5-semialdehyde + NADP+ + Phosphate  (cytosol)
   Genes: WP_028315042.1

15. Putrescine Transaminase, EC 2.6.1.82
   2-Oxoglutarate + Putrescine -> 4-Aminobutanal + L-Glutamate  (cytosol)

16. Aminobutyraldehyde dehydrogenase, EC 1.2.1.3
   4-Aminobutanal + H2O + NAD+ -> 4-Aminobutanoate + 2 H+ + NADH  (cytosol)
   Genes: WP_028315107.1 or WP_035219935.1

17. 2,3-diketo-5-methylthio-1-phosphopentane degradation reaction
   3 H2O + 2 NAD+ + 2,3-diketo-5-methylthio-1-phosphopentane -> Formate + 4 H+ + 2 NADH + Phosphate + 2-keto-4-methylthiobutyrate  (cytosol)

18. Aminopeptidase (pro-gly)
   H2O + L-Prolinylglycine -> Glycine + L-Proline  (cytosol)
   Genes: WP_084511222.1

19. Proline dehydrogenase, EC 1.5.99.8
   FAD + L-Proline -> 1-Pyrroline-5-carboxylate + FADH2 + H+  (cytosol)
   Genes: WP_028315369.1

20. 1-pyrroline-5-carboxylate dehydrogenase, EC 1.5.1.12
   1-Pyrroline-5-carboxylate + 2 H2O + NAD+ -> L-Glutamate + H+ + NADH  (cytosol)
   Genes: WP_028315369.1

21. Pyrroline-5-carboxylate reductase, EC 1.5.1.2
   1-Pyrroline-5-carboxylate + 2 H+ + NADPH -> NADP+ + L-Proline  (cytosol)
   Genes: WP_028314493.1

22. Pyrroline-5-carboxylate reductase(nadh), EC 1.5.99.8
   1-Pyrroline-5-carboxylate + 2 H+ + NADH -> NAD+ + L-Proline  (cytosol)
   Genes: WP_028314493.1

23. Carbamoyl-phosphate synthase (glutamine-hydrolysing), EC 6.3.5.5
   2 ATP + L-Glutamine + H2O + Bicarbonate -> 2 ADP + Carbamoyl phosphate + L-Glutamate + 2 H+ + Phosphate  (cytosol)
   Genes: WP_028314477.1 or (WP_028313934.1 and WP_028314478.1) or (WP_028314477.1 and WP_028314478.1)

24. Ornithine carbamoyltransferase, EC 2.1.3.3
   Carbamoyl phosphate + Ornithine <-> L-Citrulline + H+ + Phosphate  (cytosol)
   Genes: WP_012609557.1

25. Argininosuccinate synthase, EC 6.3.4.5
   L-Aspartate + ATP + L-Citrulline -> AMP + N(omega)-(L-Arginino)succinate + H+ + Diphosphate  (cytosol)
   Genes: WP_028316961.1

26. Argininosuccinate lyase, EC 4.3.2.1
   N(omega)-(L-Arginino)succinate <-> L-Arginine + Fumarate  (cytosol)
   Genes: WP_012609559.1

27. Arginine decarboxylase, EC 4.1.1.19
   L-Arginine + H+ -> Agmatine + CO2  (cytosol)
   Genes: WP_035219398.1

28. Agmatinase, EC 3.5.3.11
   Agmatine + H2O -> Putrescine + Urea  (cytosol)
   Genes: WP_035219356.1

29. L Arginine pyruvate transaminase, EC 2.6.1.84
   L-Arginine + Pyruvate <-> L-Alanine + 2-Oxoarginine  (cytosol)
   Genes: WP_028316778.1

30. Oxoarginine decarboxylase, EC 4.1.1.75
   H+ + 2-Oxoarginine -> CO2 + 4-Guanidinobutanal  (cytosol)

31. 4 Guanidinobutanoate, EC 1.2.1.54
   H2O + NAD+ + 4-Guanidinobutanal -> 2 H+ + NADH + 4 Guanidinobutanoate  (cytosol)
   Genes: WP_035219935.1

32. 4-Guanidinobutanoate amidinohydrolase, EC 3.5.3.7
   H2O + 4 Guanidinobutanoate -> 4-Aminobutanoate + Urea  (cytosol)

33. Ornithine Decarboxylase, EC 4.1.1.17
   H+ + Ornithine -> CO2 + Putrescine  (cytosol)
   Genes: WP_084511206.1